MapMan bin: Lipid metabolism > fatty acid biosynthesis > citrate shuttle > MPC pyruvate carrier complex > component MPC1
Species: Medicago truncatula
Database: MapMan bin assignment (PLAZA 5.0)
Identifier: 5.1.1.5.1
Parent bin: Lipid metabolism > fatty acid biosynthesis > citrate shuttle > MPC pyruvate carrier complex

Genes assigned to this bin (1):
- Medtr1g112340
